# D-Amino acid metabolism - Exiguobacterium mexicanum
KEGG pathway emex00470
Organism: Exiguobacterium mexicanum (Prokaryotes > Bacteria > Bacilli > Exiguobacterium)
Derived from the reference map by orthology, which does not show that the pathway is active here.
Only part of this genome's gene assignments is listed here.
Class: Metabolism > Metabolism of other amino acids

[Reactions]
* L-Alanine <=> D-Alanine (R00401, EC 5.1.1.1). Catalysed by alanine racemase: alr (ACNOIU_12710), alr (ACNOIU_13720).
* D-Glutamine => D-Glutamate. D-Glutamine + H2O <=> D-Glutamate + Ammonia (R01579, EC 3.5.1.2). Catalysed by glutaminase: glsA (ACNOIU_12785); phosphoribosylformylglycinamidine synthase subunit PurQ / glutaminase: purQ (ACNOIU_12895).
* D-Glutamate => UDP-N-acetylmuramoyl-L-alanyl-D-glutamate. ATP + UDP-N-acetylmuramoyl-L-alanine + D-Glutamate <=> ADP + Orthophosphate + UDP-N-acetylmuramoyl-L-alanyl-D-glutamate (R02783, EC 6.3.2.9). Catalysed by UDP-N-acetylmuramoylalanine--D-glutamate ligase: murD (ACNOIU_09820).
* L-Glutamate <=> D-Glutamate (R00260, EC 5.1.1.3). Catalysed by glutamate racemase: racE (ACNOIU_10850).
* meso-2,6-Diaminoheptanedioate => L-Lysine. meso-2,6-Diaminoheptanedioate <=> L-Lysine + CO2 (R00451, EC 4.1.1.20). Catalysed by diaminopimelate decarboxylase: lysA (ACNOIU_12705).
